# Benzoate degradation - Desulfitobacterium hafniense DCB-2
KEGG pathway dhd00362
Organism: Desulfitobacterium hafniense DCB-2 (Prokaryotes > Bacteria > Clostridia > Desulfitobacterium)
Derived from the reference map by orthology, which does not show that the pathway is active here.
Class: Metabolism > Xenobiotics biodegradation and metabolism

[Reactions]
* Benzoyl-CoA => Cyclohexa-1,5-diene-1-carbonyl-CoA. Benzoyl-CoA + Reduced ferredoxin + 2 ATP + 2 H2O <=> Cyclohexa-1,5-diene-1-carbonyl-CoA + Oxidized ferredoxin + 2 Orthophosphate + 2 ADP (R02451, EC 1.3.7.8). Catalysed by benzoyl-CoA reductase subunit B: Dhaf_1100.
* 4-Hydroxy-2-oxopentanoate => Acetaldehyde + Pyruvate. Acetaldehyde + Pyruvate <=> 4-Hydroxy-2-oxopentanoate (R00750, EC 4.1.3.39). Catalysed by 4-hydroxy-2-oxovalerate/4-hydroxy-2-oxohexanoate aldolase: Dhaf_1245.
* Acetaldehyde <=> Acetyl-CoA. Acetaldehyde + CoA + NAD+ <=> Acetyl-CoA + NADH + H+ (R00228, EC 1.2.1.10). Catalysed by acetaldehyde dehydrogenase: Dhaf_1244.
* 2-Hydroxymuconate <=> gamma-Oxalocrotonate (R03966, EC 5.3.2.6). Catalysed by 4-oxalocrotonate tautomerase: Dhaf_1332, Dhaf_1640.
* 3-Oxoadipyl-CoA => Succinyl-CoA + Acetyl-CoA. Succinyl-CoA + Acetyl-CoA <=> CoA + 3-Oxoadipyl-CoA (R00829, EC 2.3.1.16). Catalysed by acetyl-CoA acyltransferase: Dhaf_4531.
* 3-Hydroxypimeloyl-CoA => 3-Oxopimeloyl-CoA. 3-Hydroxypimeloyl-CoA + NAD+ <=> 3-Oxopimeloyl-CoA + NADH + H+ (R05305, EC 1.1.1.35). Catalysed by 3-hydroxyacyl-CoA dehydrogenase: Dhaf_4532.
* 3-Oxopimeloyl-CoA => Glutaryl-CoA. 3-Oxopimeloyl-CoA + CoA <=> Glutaryl-CoA + Acetyl-CoA (R05586, EC 2.3.1.16). Catalysed by acetyl-CoA acyltransferase: Dhaf_4531.
* (S)-3-Hydroxybutanoyl-CoA => Acetoacetyl-CoA. (S)-3-Hydroxybutanoyl-CoA + NADP+ <=> Acetoacetyl-CoA + NADPH + H+ (R01976, EC 1.1.1.157). Catalysed by 3-hydroxybutyryl-CoA dehydrogenase: Dhaf_2693, Dhaf_2864, Dhaf_3651.
* Acetoacetyl-CoA => Acetyl-CoA. 2 Acetyl-CoA <=> CoA + Acetoacetyl-CoA (R00238, EC 2.3.1.16, 2.3.1.9). Catalysed by acetyl-CoA C-acetyltransferase: Dhaf_0602, Dhaf_0609, Dhaf_2694, Dhaf_2857, Dhaf_3545; acetyl-CoA acyltransferase: Dhaf_4531.
